Organism: Sus scrofa

Inferred computationally, by protein orthology, from the curated human pathway; names of forms and residue numbers follow that pathway's proteins.

Steps (the source gives no order):

Step 1. T1R2/T1R3 dimer is a sweet taste receptor
Sweet taste compounds [extracellular region] + TAS1R2:TAS1R3 [plasma membrane] → TAS1R2:TAS1R3:Sweet taste compounds [plasma membrane]
Where:
  Sweet taste compounds = any of D-Trp, Suc, aspartame, SACC, sodium cyclamate, Glc, Fru, Mal
  D-Trp = D-tryptophan
  Suc = sucrose
  aspartame = aspartame zwitterion
  SACC = saccharin
  sodium cyclamate = Cyclamate
  Glc = D-glucopyranose
  Fru = D-fructose
  Mal = maltose
  TAS1R2:TAS1R3 = complex of TAS1R2, TAS1R3
  TAS1R2:TAS1R3:Sweet taste compounds = complex of Sweet taste compounds, TAS1R2:TAS1R3
Evidence (PubMed): 14586025, 11917125

Step 2. T2Rs bind bitter-tasting compounds
Bitter-tasting compounds [extracellular region] + TAS2Rs [plasma membrane] → TAS2Rs:Bitter-tasting compounds [plasma membrane]
Where:
  Bitter-tasting compounds = any of Absynthin, Aloin, AITC, Amarogentin, Amygdalin, Andrographolide, Arborescin, Arbutin, Arglabin, Aristolochic acid, Artemorin, Brucine, Camphor, Caffeine, Cascarillin, Chloramphenicol, Cnicin, Colchicine, coumarin, Crispolide, Cucurbitacin B, Cucurbitacin E, Erythromycin, Ethylpyrazine, Falcarindiol, Grosshemin, Helicin, cis-isohumulone, Limonin, Noscapine, Papaverine, Parthenolide, Picrotoxinin, Phenethyl isothiocyanate, Quassin, Quinine, Salicin, Sinigrin, Strychnine, Tatridin B, Thiamine, Alpha-thujone, Yohimbine
  Absynthin = absinthin
  AITC = allyl isothiocyanate
  Arbutin = hydroquinone O-beta-D-glucopyranoside
  Aristolochic acid = aristolochic acid A
  Thiamine = vitamin B1
  TAS2Rs = any of TAS2R1, TAS2R10, TAS2R16, LOC100154902(1-299), TAS2R3, TAS2R39, TAS2R4, TAS2R40, TAS2R41, TAS2R60, TAS2R7, TAS2R9
  TAS2Rs:Bitter-tasting compounds = complex of Bitter-tasting compounds, TAS2Rs
Evidence (PubMed): 10761934, 14586025, 10766242, 21481196, 20022913, 7878094, 10761935

Step 3. T1R1/T1R3 dimer is the umami taste receptor
L-Glu [extracellular region] + TAS1R1:TAS1R3 [plasma membrane] → TAS1R1:TAS1R3:L-Glu [plasma membrane]
Where:
  L-Glu = L-glutamate(1-)
  TAS1R1:TAS1R3 = complex of TAS1R1, TAS1R3
  TAS1R1:TAS1R3:L-Glu = complex of L-Glu, TAS1R1:TAS1R3
Evidence (PubMed): 14586025, 11917125

Step 4. Metabotropic glutamate receptors bind glutamate
L-Glu [extracellular region] + GRM1-8 [plasma membrane] → GRM1-8:L-Glu [plasma membrane]
Where:
  GRM1-8 = any of GRM1,GRM5, GRM2,GRM3,GRM4,GRM6,GRM7,GRM8
  GRM1,GRM5 = any of GRM1, GRM5
  GRM2,GRM3,GRM4,GRM6,GRM7,GRM8 = any of GRM2, GRM3, GRM4, GRM6, GRM7, GRM8
  GRM1-8:L-Glu = complex of L-Glu, GRM1-8
Evidence (PubMed): 7617140, 1329206, 7623957, 9131252, 7476890, 9473604, 7620613, 8887960, 7908515, 9144651

Step 5. CASR binds Ca2+
CASR [plasma membrane] + Ca2+ [extracellular region] → CASR:Ca2+ [plasma membrane]
Where:
  CASR:Ca2+ = complex of CASR, Ca2+
Evidence (PubMed): 11208605, 9144337, 7759551

Step 6. GPRC6A can bind L-alpha amino acids and calcium
GPRC6A ligands [extracellular region] + GPRC6A [plasma membrane] → GPRC6A receptor:GPRC6A ligands [plasma membrane]
Where:
  GPRC6A ligands = any of Basic L-amino acids, Ca2+
  Basic L-amino acids = any of L-Arg, L-Lys, L-Orn
  L-Arg = L-argininium(1+)
  L-Lys = L-lysinium(1+)
  L-Orn = L-ornithinium(1+)
  GPRC6A receptor:GPRC6A ligands = complex of GPRC6A ligands, GPRC6A
Evidence (PubMed): 15194188, 15576628

Step 7. CASR binds CASR agonists
CASR [plasma membrane] + CASR agonists [extracellular region] → CASR:CASR agonists [plasma membrane]
Where:
  CASR agonists = any of etelcalcetide, evocalcet, cinacalcet
  etelcalcetide = etelcalcetide [Guide to Pharmacology:8375]
  evocalcet = evocalcet [Guide to Pharmacology:9042]
  cinacalcet = cinacalcet [Guide to Pharmacology:3308]
  CASR:CASR agonists = complex of CASR, CASR agonists
Evidence (PubMed): 24235081, 21148030, 29614098, 27071541, 23674604, 23121374, 20555319, 31486206

Step 8. GABAB heterodimeric receptor binds GABA
GABBR1:GABBR2 [plasma membrane] + GABA [extracellular region] → GABBR1:GABBR2:GABA [plasma membrane]
Where:
  GABBR1:GABBR2 = complex of A0A5G2RH67, GABBR2
  GABA = gamma-aminobutyric acid zwitterion
  GABBR1:GABBR2:GABA = complex of GABBR1:GABBR2, GABA
Evidence (PubMed): 11121889, 9844003, 9872316
Follows, from another pathway: Release of GABA at the synapse
Leads on, in another pathway, to: Binding of Gbeta/gamma to GIRK/Kir3 channels

Participating genes (27): A0A5G2RH67, CASR, GABBR2, GPRC6A, GRM1, GRM2, GRM3, GRM4, GRM5, GRM6, GRM7, GRM8, LOC100154902, TAS1R1, TAS1R2, TAS1R3, TAS2R1, TAS2R10, TAS2R16, TAS2R3, TAS2R39, TAS2R4, TAS2R40, TAS2R41, TAS2R60, TAS2R7, TAS2R9

Name of the pathway: Class C/3 (Metabotropic glutamate/pheromone receptors)
Reactome R-SSC-420499

Part of: GPCR ligand binding

Evidence (PubMed): 17266540, 12782243